phaeogem Pleurocladia lacustris: allantoin degradation IV (anaerobic)
Organism: Pleurocladia lacustris
3 reactions and 1 gene.

- (S)-ureidoglycolate + NAD(P)+ => N-carbamoyl-2-oxoglycine + NAD(P)H + H+ in the cytosol. (S)-Ureidoglycolate:NAD+ oxidoreductase, encoded by P_lacustris_contig58_12249_1.
- carbamate + 2 H+ => CO2 + ammonium in the cytosol. cyanase, no gene assigned.
- (S)-ureidoglycolate + NAD+ => N-carbamoyl-2-oxoglycine + NADH + H+ in the cytosol. (S)-Ureidoglycolate:NAD+ oxidoreductase, encoded by P_lacustris_contig58_12249_1.